# Photosynthesis > calvin cycle > NADPH-dependent malate dehydrogenase

Organism: Erigeron canadensis
Source: MapMan bin assignment (PLAZA 5.0)

Genes assigned to this bin (1):
- ECA233G0334

Identifier: 1.2.12
Parent bin: Photosynthesis > calvin cycle
